# Carbon fixation in photosynthetic organisms - Campylobacter curvus
KEGG pathway ccv00710
Organism: Campylobacter curvus (Prokaryotes > Bacteria > Campylobacterota > Campylobacter)
Derived from the reference map by orthology, which does not show that the pathway is active here.
Class: Metabolism > Energy metabolism

[Reductive pentose phosphate cycle (Calvin cycle) (module M00165, partly present)]
Step 1: CO2 + D-Ribulose 1,5-bisphosphate => 3-Phospho-D-glycerate. Reaction R00024. No gene is listed for this step.
Step 2: 3-Phospho-D-glycerate => 3-Phospho-D-glyceroyl phosphate. ATP + 3-Phospho-D-glycerate <=> ADP + 3-Phospho-D-glyceroyl phosphate (R01512, EC 2.7.2.3). Catalysed by phosphoglycerate kinase: pgk (CCV52592_1248).
Step 3: 3-Phospho-D-glyceroyl phosphate => D-Glyceraldehyde 3-phosphate. D-Glyceraldehyde 3-phosphate + Orthophosphate + NAD+ <=> 3-Phospho-D-glyceroyl phosphate + NADH + H+ (R01061, EC 1.2.1.12). Catalysed by glyceraldehyde 3-phosphate dehydrogenase (phosphorylating): gapA (CCV52592_1249).
Step 4: D-Glyceraldehyde 3-phosphate <=> Glycerone phosphate (R01015, EC 5.3.1.1). Catalysed by triosephosphate isomerase (TIM): tpiA (CCV52592_1247).
Step 5: D-Glyceraldehyde 3-phosphate + Glycerone phosphate => D-Fructose 1,6-bisphosphate. D-Fructose 1,6-bisphosphate <=> Glycerone phosphate + D-Glyceraldehyde 3-phosphate (R01068, EC 4.1.2.13). Catalysed by fructose-bisphosphate aldolase, class II: fbaA (CCV52592_0113).
Step 6: D-Fructose 1,6-bisphosphate => D-Fructose 6-phosphate. D-Fructose 1,6-bisphosphate + H2O <=> D-Fructose 6-phosphate + Orthophosphate (R00762, EC 3.1.3.11). Catalysed by fructose-1,6-bisphosphatase I: fbp (CCV52592_0443).
Step 7: D-Fructose 6-phosphate + D-Glyceraldehyde 3-phosphate <=> D-Erythrose 4-phosphate + D-Xylulose 5-phosphate (R01067, EC 2.2.1.1). Catalysed by transketolase: tkt (CCV52592_0069).
Step 8: D-Erythrose 4-phosphate + Glycerone phosphate => Sedoheptulose 1,7-bisphosphate. Sedoheptulose 1,7-bisphosphate <=> Glycerone phosphate + D-Erythrose 4-phosphate (R01829, EC 4.1.2.13). Catalysed by fructose-bisphosphate aldolase, class II: fbaA.
Step 9: From the product of step 7: D-Erythrose 4-phosphate + D-Fructose 6-phosphate => Sedoheptulose 7-phosphate + D-Glyceraldehyde 3-phosphate. Sedoheptulose 7-phosphate + D-Glyceraldehyde 3-phosphate <=> D-Erythrose 4-phosphate + D-Fructose 6-phosphate (R08575, EC 2.2.1.2). Catalysed by transaldolase: tal (CCV52592_1660).
Step 10: From the product of step 8: Sedoheptulose 1,7-bisphosphate => Sedoheptulose 7-phosphate. Reaction R01845. No gene is listed for this step.
Step 11: Sedoheptulose 7-phosphate + D-Glyceraldehyde 3-phosphate <=> D-Ribose 5-phosphate + D-Xylulose 5-phosphate (R01641, EC 2.2.1.1). Catalysed by transketolase: tkt.
Step 12: D-Ribose 5-phosphate <=> D-Ribulose 5-phosphate (R01056, EC 5.3.1.6). Catalysed by ribose 5-phosphate isomerase B: rpiB (CCV52592_1313).
Step 13: From the product of step 11: D-Xylulose 5-phosphate => D-Ribulose 5-phosphate. D-Ribulose 5-phosphate <=> D-Xylulose 5-phosphate (R01529, EC 5.1.3.1). Catalysed by ribulose-phosphate 3-epimerase: rpe (CCV52592_0725).
Step 14: D-Ribulose 5-phosphate => D-Ribulose 1,5-bisphosphate. Reaction R01523. No gene is listed for this step.

[Further reactions]
* Oxaloacetate => (S)-Malate. (S)-Malate + NAD+ <=> Oxaloacetate + NADH + H+ (R00342, EC 1.1.1.37). Catalysed by malate dehydrogenase: mdh (CCV52592_1883).
* Oxaloacetate => Phosphoenolpyruvate. ATP + Oxaloacetate <=> ADP + Phosphoenolpyruvate + CO2 (R00341, EC 4.1.1.49). Catalysed by phosphoenolpyruvate carboxykinase (ATP): pckA (CCV52592_0965).
* (S)-Malate <=> Pyruvate + CO2. (S)-Malate + NADP+ <=> Pyruvate + CO2 + NADPH + H+ (R00216, EC 1.1.1.40). Catalysed by malate dehydrogenase (oxaloacetate-decarboxylating)(NADP+): mez (CCV52592_0547).
